Pyrimidine metabolism - Polistes fuscatus (common paper wasp)
KEGG pathway pfuc00240
Organism: Polistes fuscatus (common paper wasp) (Eukaryotes > Animals > Insects > Hymenoptera)
Genes are placed on KEGG's reference pathway by orthology. The organism may not use every step.
Class: Metabolism > Nucleotide metabolism

Pyrimidine degradation, uracil => beta-alanine, thymine => 3-aminoisobutanoate (module M00046, complete in this genome):
1. Uracil <=> 5,6-Dihydrouracil. 5,6-Dihydrouracil + NADP+ <=> Uracil + NADPH + H+ (R00978, EC 1.3.1.2). Catalysed by dihydropyrimidine dehydrogenase (NADP+): su(r) (122515924).
2. 5,6-Dihydrouracil <=> 3-Ureidopropionate. 5,6-Dihydrouracil + H2O <=> 3-Ureidopropionate (R02269, EC 3.5.2.2). Catalysed by dihydropyrimidinase: CRMP (122522954).
3. 3-Ureidopropionate => beta-Alanine. 3-Ureidopropionate + H2O <=> beta-Alanine + CO2 + Ammonia (R00905, EC 3.5.1.6). Catalysed by beta-ureidopropionase: pyd3 (122519833).
4. New starting compound: Thymine <=> (R)-5,6-Dihydrothymine. (R)-5,6-Dihydrothymine + NADP+ <=> Thymine + NADPH + H+ (R01415, EC 1.3.1.2). Catalysed by dihydropyrimidine dehydrogenase (NADP+): su(r).
5. (R)-5,6-Dihydrothymine <=> (R)-3-Ureidoisobutyrate. (R)-5,6-Dihydrothymine + H2O <=> (R)-3-Ureidoisobutyrate (R03055, EC 3.5.2.2). Catalysed by dihydropyrimidinase: CRMP.
6. (R)-3-Ureidoisobutyrate => (R)-3-Amino-2-methylpropanoate. (R)-3-Ureidoisobutyrate + H2O <=> (R)-3-Amino-2-methylpropanoate + CO2 + Ammonia (R04666, EC 3.5.1.6). Catalysed by beta-ureidopropionase: pyd3.

Pyrimidine ribonucleotide biosynthesis, UMP => UDP/UTP,CDP/CTP (module M00052, complete in this genome):
1. UMP <=> UDP. ATP + UMP <=> ADP + UDP (R00158, EC 2.7.4.14). Catalysed by UMP-CMP kinase: Dak1 (122514678).
2. UDP <=> UTP. ATP + UDP <=> ADP + UTP (R00156, EC 2.7.4.6). Catalysed by nucleoside-diphosphate kinase: awd (122513757), nmdyn-D7 (122519091), nmdyn-D6 (122519810).
3. UTP => CTP. ATP + UTP + Ammonia <=> ADP + Orthophosphate + CTP (R00571, EC 6.3.4.2). Catalysed by CTP synthase: Ctps (122521469). Alternatively: ATP + UTP + L-Glutamine + H2O <=> ADP + Orthophosphate + CTP + L-Glutamate (R00573, EC 6.3.4.2). Catalysed by CTP synthase: Ctps.
4. CTP <=> CDP. ATP + CDP <=> ADP + CTP (R00570, EC 2.7.4.6). Catalysed by nucleoside-diphosphate kinase: awd, nmdyn-D7, nmdyn-D6.

Deoxyribonucleotide biosynthesis, ADP/GDP/CDP/UDP => dATP/dGTP/dCTP/dUTP (module M00053, complete in this genome):
1. ADP => dADP. dADP + Thioredoxin disulfide + H2O <=> Thioredoxin + ADP (R02017, EC 1.17.4.1). Catalysed by ribonucleoside-diphosphate reductase subunit M1: 122514114, RnrL (122523829); ribonucleoside-diphosphate reductase subunit M2: RnrS (122514000).
2. dADP => dATP. ATP + dADP <=> ADP + dATP (R01137, EC 2.7.4.6). Catalysed by nucleoside-diphosphate kinase: awd, nmdyn-D7, nmdyn-D6.
3. New starting compound: GDP => dGDP. dGDP + Thioredoxin disulfide + H2O <=> GDP + Thioredoxin (R02019, EC 1.17.4.1). Catalysed by ribonucleoside-diphosphate reductase subunit M1: 122514114, RnrL; ribonucleoside-diphosphate reductase subunit M2: RnrS.
4. dGDP => dGTP. ATP + dGDP <=> ADP + dGTP (R01857, EC 2.7.4.6). Catalysed by nucleoside-diphosphate kinase: awd, nmdyn-D7, nmdyn-D6.
5. New starting compound: CDP => dCDP. dCDP + Thioredoxin disulfide + H2O <=> Thioredoxin + CDP (R02024, EC 1.17.4.1). Catalysed by ribonucleoside-diphosphate reductase subunit M1: 122514114, RnrL; ribonucleoside-diphosphate reductase subunit M2: RnrS.
6. dCDP <=> dCTP. ATP + dCDP <=> ADP + dCTP (R02326, EC 2.7.4.6). Catalysed by nucleoside-diphosphate kinase: awd, nmdyn-D7, nmdyn-D6.
7. New starting compound: UDP => dUDP. dUDP + Thioredoxin disulfide + H2O <=> Thioredoxin + UDP (R02018, EC 1.17.4.1). Catalysed by ribonucleoside-diphosphate reductase subunit M1: 122514114, RnrL; ribonucleoside-diphosphate reductase subunit M2: RnrS.
8. dUDP <=> dUTP. ATP + dUDP <=> ADP + dUTP (R02331, EC 2.7.4.6). Catalysed by nucleoside-diphosphate kinase: awd, nmdyn-D7, nmdyn-D6.

De novo pyrimidine biosynthesis, glutamine (+ PRPP) => UMP (module M00051, partly present):
1. L-Glutamine => Carbamoyl phosphate. 2 ATP + L-Glutamine + HCO3- + H2O <=> 2 ADP + Orthophosphate + L-Glutamate + Carbamoyl phosphate (R00575, EC 6.3.5.5). Catalysed by carbamoyl-phosphate synthase / aspartate carbamoyltransferase / dihydroorotase: rudimentary (122522577).
2. Carbamoyl phosphate => N-Carbamoyl-L-aspartate. Carbamoyl phosphate + L-Aspartate <=> Orthophosphate + N-Carbamoyl-L-aspartate (R01397, EC 2.1.3.2). Catalysed by carbamoyl-phosphate synthase / aspartate carbamoyltransferase / dihydroorotase: rudimentary.
3. N-Carbamoyl-L-aspartate <=> (S)-Dihydroorotate. (S)-Dihydroorotate + H2O <=> N-Carbamoyl-L-aspartate (R01993, EC 3.5.2.3). Catalysed by carbamoyl-phosphate synthase / aspartate carbamoyltransferase / dihydroorotase: rudimentary.
4. (S)-Dihydroorotate <=> Orotate. (S)-Dihydroorotate + Quinone <=> Orotate + Hydroquinone (R01868, EC 1.3.5.2). Catalysed by dihydroorotate dehydrogenase: Dhod (122518056).
5. Orotate + 5-Phospho-alpha-D-ribose 1-diphosphate <=> Orotidine 5'-phosphate. Orotidine 5'-phosphate + Diphosphate <=> Orotate + 5-Phospho-alpha-D-ribose 1-diphosphate (R01870, EC 2.4.2.10). Catalysed by uridine monophosphate synthetase: r-l (122524663).
6. Orotidine 5'-phosphate => UMP. Orotidine 5'-phosphate <=> UMP + CO2 (R00965, EC 4.1.1.23). Catalysed by uridine monophosphate synthetase: r-l.

Pyrimidine deoxyribonucleotide biosynthesis, UDP => dTTP (module M00938, partly present):
1. UDP => dUDP. Reaction R02018 (122514114, RnrL, RnrS), as in step 7 of module M00053.
2. dUDP <=> dUTP. Reaction R02331 (awd, nmdyn-D7, nmdyn-D6), as in step 8 of module M00053.
3. dUTP => dUMP. Reaction R02100. No gene is listed for this step.
4. dUMP => dTMP. dUMP + 5,10-Methylenetetrahydrofolate <=> Dihydrofolate + dTMP (R02101, EC 2.1.1.45). Catalysed by thymidylate synthase: Ts (122523126).
5. dTMP => dTDP. ATP + dTMP <=> ADP + dTDP (R02094, EC 2.7.4.9). Catalysed by dTMP kinase: 122523204.
6. dTDP <=> dTTP. ATP + dTDP <=> ADP + dTTP (R02093, EC 2.7.4.6). Catalysed by nucleoside-diphosphate kinase: awd, nmdyn-D7, nmdyn-D6.

Further reactions:
- UMP => Uridine. UMP + H2O <=> Uridine + Orthophosphate (R00963, EC 3.1.3.5). Catalysed by 5'-nucleotidase: Nt5b (122516926); 5'-nucleotidase: 122526382.
- Uridine => UMP. ATP + Uridine <=> ADP + UMP (R00964, EC 2.7.1.48). Catalysed by uridine kinase: Uck (122514934), l(2)k01209 (122525526).
- Uracil <=> Pseudouridine 5'-phosphate. Uracil + D-Ribose 5-phosphate <=> Pseudouridine 5'-phosphate + H2O (R01055, EC 4.2.1.70). Catalysed by pseudouridylate synthase / pseudouridine kinase: 122519757.
- Uridine => UMP. UTP + Uridine <=> UDP + UMP (R00967). Catalysed by uridine kinase: Uck, l(2)k01209.
- Uridine => UMP. GTP + Uridine <=> GDP + UMP (R00968, EC 2.7.1.48). Catalysed by uridine kinase: Uck, l(2)k01209.
- Uridine => UMP. ITP + Uridine <=> IDP + UMP (R00970). Catalysed by uridine kinase: Uck, l(2)k01209.
- Uridine <=> Uracil. Uridine + Orthophosphate <=> Uracil + alpha-D-Ribose 1-phosphate (R01876, EC 2.4.2.3). Catalysed by uridine phosphorylase: 122525522.
- Uridine => UMP. dGTP + Uridine <=> dGDP + UMP (R01880). Catalysed by uridine kinase: Uck, l(2)k01209.
- Uridine => UMP. dTTP + Uridine <=> dTDP + UMP (R02097). Catalysed by uridine kinase: Uck, l(2)k01209.
- Uridine => UMP. dCTP + Uridine <=> dCDP + UMP (R02327). Catalysed by uridine kinase: Uck, l(2)k01209.
- Uridine => UMP. dUTP + Uridine <=> dUDP + UMP (R02332). Catalysed by uridine kinase: Uck, l(2)k01209.
- UDP => UMP. UDP + H2O <=> UMP + Orthophosphate (R00155, EC 3.6.1.6). Catalysed by ectonucleoside triphosphate diphosphohydrolase 5/6: 122524802; soluble calcium-activated nucleotidase 1: 122522596.
- dUMP => dUDP. ATP + dUMP <=> ADP + dUDP (R02098, EC 2.7.4.9). Catalysed by dTMP kinase: 122523204.
- dUMP => Deoxyuridine. dUMP + H2O <=> Deoxyuridine + Orthophosphate (R02102, EC 3.1.3.5, 3.1.3.89). Catalysed by 5'-nucleotidase: Nt5b; 5'-deoxynucleotidase: 122518748; 5'-nucleotidase: 122526382.
- Deoxyuridine => dUMP. ATP + Deoxyuridine <=> ADP + dUMP (R02099, EC 2.7.1.145). Catalysed by deoxynucleoside kinase: dnk (122519186).
- Deoxyuridine <=> Uracil. Deoxyuridine + Orthophosphate <=> Uracil + 2-Deoxy-D-ribose 1-phosphate (R02484, EC 2.4.2.3). Catalysed by uridine phosphorylase: 122525522.
- dTMP => Thymidine. dTMP + H2O <=> Thymidine + Orthophosphate (R01569, EC 3.1.3.5, 3.1.3.89). Catalysed by 5'-nucleotidase: Nt5b; 5'-deoxynucleotidase: 122518748; 5'-nucleotidase: 122526382.
- Thymidine => dTMP. ATP + Thymidine <=> ADP + dTMP (R01567, EC 2.7.1.145). Catalysed by deoxynucleoside kinase: dnk.
- Cytidine => CMP. ATP + Cytidine <=> ADP + CMP (R00513, EC 2.7.1.48). Catalysed by uridine kinase: Uck, l(2)k01209.
- CMP => Cytidine. CMP + H2O <=> Cytidine + Orthophosphate (R00511, EC 3.1.3.5, 3.1.3.91). Catalysed by 5'-nucleotidase: Nt5b; 5'-nucleotidase: 122526382; 7-methylguanosine nucleotidase: cN-IIIB (122522146).
- Cytidine => CMP. UTP + Cytidine <=> UDP + CMP (R00516). Catalysed by uridine kinase: Uck, l(2)k01209.
- CMP <=> CDP. ATP + CMP <=> ADP + CDP (R00512, EC 2.7.4.14). Catalysed by UMP-CMP kinase: Dak1.
- dCMP => dUMP. dCMP + H2O <=> dUMP + Ammonia (R01663, EC 3.5.4.12). Catalysed by dCMP deaminase: 122521078.
- dCMP => Deoxycytidine. dCMP + H2O <=> Deoxycytidine + Orthophosphate (R01664, EC 3.1.3.5, 3.1.3.89). Catalysed by 5'-nucleotidase: Nt5b; 5'-deoxynucleotidase: 122518748; 5'-nucleotidase: 122526382.
- Deoxycytidine => dCMP. ATP + Deoxycytidine <=> ADP + dCMP (R01666, EC 2.7.1.145). Catalysed by deoxynucleoside kinase: dnk.
- dCMP <=> dCDP. ATP + dCMP <=> ADP + dCDP (R01665, EC 2.7.4.14). Catalysed by UMP-CMP kinase: Dak1.
- 2'-Deoxy-5-hydroxymethylcytidine-5'-diphosphate => 2'-Deoxy-5-hydroxymethylcytidine-5'-triphosphate. 2'-Deoxy-5-hydroxymethylcytidine-5'-diphosphate + ATP <=> 2'-Deoxy-5-hydroxymethylcytidine-5'-triphosphate + ADP (R00139, EC 2.7.4.6). Catalysed by nucleoside-diphosphate kinase: awd, nmdyn-D7, nmdyn-D6.
- Deoxycytidine => Deoxyuridine. Deoxycytidine + H2O <=> Deoxyuridine + Ammonia (R02485, EC 3.5.4.5). Catalysed by cytidine deaminase: 122513972.
- Cytidine => CMP. GTP + Cytidine <=> GDP + CMP (R00517, EC 2.7.1.48). Catalysed by uridine kinase: Uck, l(2)k01209.
- Cytidine => CMP. dATP + Cytidine <=> dADP + CMP (R01548). Catalysed by uridine kinase: Uck, l(2)k01209.
- Cytidine => Uridine. Cytidine + H2O <=> Uridine + Ammonia (R01878, EC 3.5.4.5). Catalysed by cytidine deaminase: 122513972.
- Cytidine => CMP. dGTP + Cytidine <=> dGDP + CMP (R02091). Catalysed by uridine kinase: Uck, l(2)k01209.
- Cytidine => CMP. dCTP + Cytidine <=> dCDP + CMP (R02371). Catalysed by uridine kinase: Uck, l(2)k01209.
- Cytidine => CMP. dUTP + Cytidine <=> dUDP + CMP (R02372). Catalysed by uridine kinase: Uck, l(2)k01209.
- P1,P4-Bis(5'-uridyl) tetraphosphate => UTP. P1,P4-Bis(5'-uridyl) tetraphosphate + H2O <=> UTP + UMP (R00969, EC 3.6.1.17). Catalysed by bis(5'-nucleosidyl)-tetraphosphatase: Apf (122522930).
- Pseudouridine => Pseudouridine 5'-phosphate. ATP + Pseudouridine <=> ADP + Pseudouridine 5'-phosphate (R03315, EC 2.7.1.83). Catalysed by pseudouridylate synthase / pseudouridine kinase: 122519757.

Modules complete in this genome:
- Pyrimidine degradation, uracil => beta-alanine, thymine => 3-aminoisobutanoate (M00046)
- Pyrimidine ribonucleotide biosynthesis, UMP => UDP/UTP,CDP/CTP (M00052)
- Deoxyribonucleotide biosynthesis, ADP/GDP/CDP/UDP => dATP/dGTP/dCTP/dUTP (M00053)
